# Peptidoglycan biosynthesis - Pseudomonas taiwanensis
KEGG pathway ptai00550
Organism: Pseudomonas taiwanensis (Prokaryotes > Bacteria > other Gammaproteobacteria > Pseudomonas)
Projected from a reference pathway through KEGG orthologs, so not all of it need apply to this organism.
Class: Metabolism > Glycan biosynthesis and metabolism

## Reactions
* UDP-N-acetyl-alpha-D-glucosamine => UDP-N-acetyl-3-(1-carboxyvinyl)-D-glucosamine. Phosphoenolpyruvate + UDP-N-acetyl-alpha-D-glucosamine <=> UDP-N-acetyl-3-(1-carboxyvinyl)-D-glucosamine + Orthophosphate (R00660, EC 2.5.1.7). Catalysed by UDP-N-acetylglucosamine 1-carboxyvinyltransferase: murA (ICN73_01570).
* UDP-N-acetyl-3-(1-carboxyvinyl)-D-glucosamine => UDP-N-acetylmuramate. UDP-N-acetylmuramate + NAD+ <=> UDP-N-acetyl-3-(1-carboxyvinyl)-D-glucosamine + NADH + H+ (R03191, EC 1.3.1.98). Catalysed by UDP-N-acetylmuramate dehydrogenase: murB (ICN73_13795).
* UDP-N-acetylmuramate => UDP-N-acetylmuramoyl-L-alanine. ATP + UDP-N-acetylmuramate + L-Alanine <=> ADP + Orthophosphate + UDP-N-acetylmuramoyl-L-alanine (R03193, EC 6.3.2.8). Catalysed by UDP-N-acetylmuramate--alanine ligase: murC (ICN73_11200).
* UDP-N-acetylmuramoyl-L-alanine => UDP-N-acetylmuramoyl-L-alanyl-D-glutamate. ATP + UDP-N-acetylmuramoyl-L-alanine + D-Glutamate <=> ADP + Orthophosphate + UDP-N-acetylmuramoyl-L-alanyl-D-glutamate (R02783, EC 6.3.2.9). Catalysed by UDP-N-acetylmuramoylalanine--D-glutamate ligase: ICN73_11185.
* UDP-N-acetylmuramoyl-L-alanyl-gamma-D-glutamyl-L-lysine + D-Alanyl-D-alanine => UDPMurNAc(oyl-L-Ala-D-gamma-Glu-L-Lys-D-Ala-D-Ala). ATP + UDP-N-acetylmuramoyl-L-alanyl-gamma-D-glutamyl-L-lysine + D-Alanyl-D-alanine <=> ADP + Orthophosphate + UDPMurNAc(oyl-L-Ala-D-gamma-Glu-L-Lys-D-Ala-D-Ala) (R04573, EC 6.3.2.10). Catalysed by UDP-N-acetylmuramoyl-tripeptide--D-alanyl-D-alanine ligase: ICN73_11175.
* UDPMurNAc(oyl-L-Ala-D-gamma-Glu-L-Lys-D-Ala-D-Ala) + di-trans,poly-cis-Undecaprenyl phosphate => MurAc(oyl-L-Ala-D-gamma-Glu-L-Lys-D-Ala-D-Ala)-diphospho-undecaprenol. UDPMurNAc(oyl-L-Ala-D-gamma-Glu-L-Lys-D-Ala-D-Ala) + di-trans,poly-cis-Undecaprenyl phosphate <=> UMP + MurAc(oyl-L-Ala-D-gamma-Glu-L-Lys-D-Ala-D-Ala)-diphospho-undecaprenol (R05629, EC 2.7.8.13). Catalysed by phospho-N-acetylmuramoyl-pentapeptide-transferase: ICN73_11180.
* MurAc(oyl-L-Ala-D-gamma-Glu-L-Lys-D-Ala-D-Ala)-diphospho-undecaprenol => Undecaprenyl-diphospho-N-acetylmuramoyl-(N-acetylglucosamine)-L-alanyl-gamma-D-glutamyl-L-lysyl-D-alanyl-D-alanine. MurAc(oyl-L-Ala-D-gamma-Glu-L-Lys-D-Ala-D-Ala)-diphospho-undecaprenol + UDP-N-acetyl-alpha-D-glucosamine <=> Undecaprenyl-diphospho-N-acetylmuramoyl-(N-acetylglucosamine)-L-alanyl-gamma-D-glutamyl-L-lysyl-D-alanyl-D-alanine + UDP (R05662, EC 2.4.1.227). Catalysed by UDP-N-acetylglucosamine--N-acetylmuramyl-(pentapeptide) pyrophosphoryl-undecaprenol N-acetylglucosamine transferase: murG (ICN73_11195).
* UDP-N-acetylmuramoyl-L-alanyl-D-glutamate => UDP-N-acetylmuramoyl-L-alanyl-gamma-D-glutamyl-meso-2,6-diaminopimelate. ATP + UDP-N-acetylmuramoyl-L-alanyl-D-glutamate + meso-2,6-Diaminoheptanedioate <=> ADP + Orthophosphate + UDP-N-acetylmuramoyl-L-alanyl-gamma-D-glutamyl-meso-2,6-diaminopimelate (R02788, EC 6.3.2.13). Catalysed by UDP-N-acetylmuramoyl-L-alanyl-D-glutamate--2,6-diaminopimelate ligase: ICN73_11170.
* UDP-N-acetylmuramoyl-L-alanyl-gamma-D-glutamyl-meso-2,6-diaminopimelate + D-Alanyl-D-alanine => UDP-N-acetylmuramoyl-L-alanyl-D-glutamyl-6-carboxy-L-lysyl-D-alanyl-D-alanine. ATP + UDP-N-acetylmuramoyl-L-alanyl-gamma-D-glutamyl-meso-2,6-diaminopimelate + D-Alanyl-D-alanine <=> ADP + Orthophosphate + UDP-N-acetylmuramoyl-L-alanyl-D-glutamyl-6-carboxy-L-lysyl-D-alanyl-D-alanine (R04617, EC 6.3.2.10). Catalysed by UDP-N-acetylmuramoyl-tripeptide--D-alanyl-D-alanine ligase: ICN73_11175.
* UDP-N-acetylmuramoyl-L-alanyl-D-glutamyl-6-carboxy-L-lysyl-D-alanyl-D-alanine + di-trans,poly-cis-Undecaprenyl phosphate => Undecaprenyl-diphospho-N-acetylmuramoyl-L-alanyl-D-glutamyl-meso-2,6-diaminopimeloyl-D-alanyl-D-alanine. UDP-N-acetylmuramoyl-L-alanyl-D-glutamyl-6-carboxy-L-lysyl-D-alanyl-D-alanine + di-trans,poly-cis-Undecaprenyl phosphate <=> UMP + Undecaprenyl-diphospho-N-acetylmuramoyl-L-alanyl-D-glutamyl-meso-2,6-diaminopimeloyl-D-alanyl-D-alanine (R05630, EC 2.7.8.13). Catalysed by phospho-N-acetylmuramoyl-pentapeptide-transferase: ICN73_11180.
* Undecaprenyl-diphospho-N-acetylmuramoyl-L-alanyl-D-glutamyl-meso-2,6-diaminopimeloyl-D-alanyl-D-alanine => Undecaprenyl-diphospho-N-acetylmuramoyl-(N-acetylglucosamine)-L-alanyl-D-glutamyl-meso-2,6-diaminopimeloyl-D-alanyl-D-alanine. Undecaprenyl-diphospho-N-acetylmuramoyl-L-alanyl-D-glutamyl-meso-2,6-diaminopimeloyl-D-alanyl-D-alanine + UDP-N-acetyl-alpha-D-glucosamine <=> Undecaprenyl-diphospho-N-acetylmuramoyl-(N-acetylglucosamine)-L-alanyl-D-glutamyl-meso-2,6-diaminopimeloyl-D-alanyl-D-alanine + UDP (R05032, EC 2.4.1.227). Catalysed by UDP-N-acetylglucosamine--N-acetylmuramyl-(pentapeptide) pyrophosphoryl-undecaprenol N-acetylglucosamine transferase: murG.
* UDP-N-acetyl-3-(1-carboxyvinyl)-D-glucosamine => UDP-N-acetylmuramate. UDP-N-acetylmuramate + NADP+ <=> UDP-N-acetyl-3-(1-carboxyvinyl)-D-glucosamine + NADPH + H+ (R03192, EC 1.3.1.98). Catalysed by UDP-N-acetylmuramate dehydrogenase: murB.
* D-Alanine <=> D-Alanyl-D-alanine. ATP + 2 D-Alanine <=> ADP + Orthophosphate + D-Alanyl-D-alanine (R01150, EC 6.3.2.4). Catalysed by D-alanine-D-alanine ligase: ICN73_25130, ICN73_11205, ICN73_25155.
* trans,trans-Farnesyl diphosphate => di-trans,poly-cis-Undecaprenyl diphosphate. trans,trans-Farnesyl diphosphate + 8 Isopentenyl diphosphate <=> di-trans,poly-cis-Undecaprenyl diphosphate + 8 Diphosphate (R06447, EC 2.5.1.31). Catalysed by undecaprenyl diphosphate synthase: uppS (ICN73_12205).
* di-trans,poly-cis-Undecaprenyl diphosphate => di-trans,poly-cis-Undecaprenyl phosphate. di-trans,poly-cis-Undecaprenyl diphosphate + H2O <=> di-trans,poly-cis-Undecaprenyl phosphate + Orthophosphate (R05627, EC 3.6.1.27). Catalysed by undecaprenyl-diphosphatase: ICN73_21180.

## Other genes on the map
* mtgA (ICN73_08125): monofunctional biosynthetic peptidoglycan transglycosylase [K03814; EC 2.4.99.28]
* ICN73_08240: penicillin-binding protein 1A [K05366; EC 2.4.99.28, 3.4.16.4]
* mrcB (ICN73_10375): penicillin-binding protein 1B [K05365; EC 2.4.99.28, 3.4.16.4]
* pbpC (ICN73_03600): peptidoglycan glycosyltransferase PbpC [K05367; EC 2.4.99.28]
* mrdA (ICN73_22555): penicillin-binding protein 2 [K05515; EC 3.4.16.4]
* mrdA (ICN73_09680): penicillin-binding protein 2 [K05515; EC 3.4.16.4]
* ICN73_11165: penicillin-binding protein 2 [K03587; EC 3.4.16.4]
* ICN73_09700: D-alanyl-D-alanine carboxypeptidase [K07258; EC 3.4.16.4]
* dacB (ICN73_14685): D-alanyl-D-alanine carboxypeptidase/D-alanyl-D-alanine-endopeptidase [K07259; EC 3.4.16.4, 3.4.21.-]
